Organism: Lupinus albus
Source: MapMan bin assignment (PLAZA 5.0)

Genes assigned to this bin (1):
- Lalb_Chr09g0320451

MapMan bin: RNA processing > RNA surveillance > exosome complex > EXO9 core complex > component RRP45
Identifier: 16.4.1.1.5
Parent bin: RNA processing > RNA surveillance > exosome complex > EXO9 core complex
